L-methionine biosynthesis via de novo pathway in Setaria italica

Class: Amino-acid biosynthesis. Proteins placed by automatic annotation (unreviewed entries).

Sub-pathway: L-homoserine from L-aspartate
Step 1 of 3: aspartate kinase (EC 2.7.2.4). Genes: LOC101759358 (K3XG74), LOC101774791 (K3ZRY4), LOC101783207 (K4A7T3)
  L-aspartate + ATP = 4-phospho-L-aspartate + ADP [RHEA:23776]
Step 1 of 3: aspartate kinase (EC 2.7.2.4); homoserine dehydrogenase (EC 1.1.1.3). Genes: LOC101753157 (K3YG55), LOC101783167 (K3ZQH9)
  L-aspartate + ATP = 4-phospho-L-aspartate + ADP [RHEA:23776]
  L-homoserine + NAD(+) = L-aspartate 4-semialdehyde + NADH + H(+) [RHEA:15757]
  L-homoserine + NADP(+) = L-aspartate 4-semialdehyde + NADPH + H(+) [RHEA:15761]
Step 2 of 3: aspartate-semialdehyde dehydrogenase (EC 1.2.1.11). Genes: LOC101763234 (K4AIV6)
  L-aspartate 4-semialdehyde + phosphate + NADP(+) = 4-phospho-L-aspartate + NADPH + H(+) [RHEA:24284]
Step 3 of 3: homoserine dehydrogenase (EC 1.1.1.3). Genes: LOC101753157 (K3YGF7)
  L-homoserine + NAD(+) = L-aspartate 4-semialdehyde + NADH + H(+) [RHEA:15757]
Step 3 of 3: homoserine dehydrogenase (EC 1.1.1.3). Genes: SETIT_012394mg (K3YDT6), LOC101766320 (K3ZIT7)
  L-homoserine + NADP(+) = L-aspartate 4-semialdehyde + NADPH + H(+) [RHEA:15761]

Sub-pathway: L-methionine from L-homocysteine (MetE route)
Step 1 of 1: 5-methyltetrahydropteroyltriglutamate--homocysteine S-methyltransferase (EC 2.1.1.14). Genes: LOC101772515 (K3Z414), LOC101760389 (K4A622)
  5-methyltetrahydropteroyltri-L-glutamate + L-homocysteine = tetrahydropteroyltri-L-glutamate + L-methionine [RHEA:21196]
